Gut microbiome atlas model msp_0669: Glyoxylate and dicarboxylate metabolism
Organism: unclassified Ruminococcaceae (metagenomic species pangenome msp_0669)
9 reactions.
The model file names no subsystems; reactions are grouped by the subsystem or pathway that their identifiers have in BiGG, VMH, KEGG or MetaCyc, so a group may be only a fragment of its pathway.

reaction | equation | compartment | EC | gene rule | PMID
rxn00006: hydrogen-peroxide:hydrogen-peroxide oxidoreductase | 2 H2O2 → 2 H2O + O2 | cytosol | 1.11.1.6 | - | -
rxn00328: 4-Hydroxy-2-oxoglutarate glyoxylate-lyase | 4-Hydroxy-2-oxoglutarate → Pyruvate + Glyoxalate | cytosol | 4.1.3.16, 4.1.1.3, 4.1.2.14 | - | -
rxn00512: Glycolate:NAD+ oxidoreductase | NADH + Glyoxalate + H+ → NAD + Glycolate | cytosol | 1.1.1.26, 1.1.1.29 | - | -
rxn00333: (S)-2-Hydroxy-acid:oxygen 2-oxidoreductase | O2 + Glycolate → H2O2 + Glyoxalate | cytosol | 1.1.3.15 | - | -
rxn00371: Formate:NAD+ oxidoreductase | NAD + Formate → NADH + CO2 | cytosol | 1.2.1.2 | - | -
rxn00980: 2-Phosphoglycolate phosphohydrolase | H2O + 2-Phosphoglycolate → Phosphate + H+ + Glycolate | cytosol | 3.1.3.18 | - | -
rxn01305: Glycol:NAD+ oxidoreductase | NAD + 1,2-Ethanediol ⇌ NADH + H+ + Glycolaldehyde | cytosol | 1.1.1.77 | - | -
rxn00979: glycolaldehyde:NAD+ oxidoreductase | H2O + NAD + Glycolaldehyde → NADH + 2 H+ + Glycolate | cytosol | 1.2.1.21 | - | -
rxn12822: L-Glutamate:ferredoxin oxidoreductase (transaminating) | 2-Oxoglutarate + L-Glutamine + 2 H+ + 2 Reducedferredoxin → 2 L-Glutamate + 2 Oxidizedferredoxin | cytosol | 1.4.7.1 | - | -